Regulon: Sp_141020_ttrx targets
Species: Spinacia oleracea
Database: PlantRegMap
Method: promoter scan with the factor's binding motif, no further support

Genes with the motif in their promoter (372):
Sp_210271z16902, Sp_199450_udkx, Sp_101280_ehhd, Sp_066190_ewgc, Sp_131820_idcd, Sp_164281z6885, Sp_200850_oryw, Sp_102680_inmi, Sp_208000_rwkg, Sp_055760_zyeg, Sp_189281z9390, Sp_132470_dteq, Sp_164870_nauk, Sp_052670_kzxq, Sp_186280_mgjn, Sp_077130_fzti, Sp_072890_sauy, Sp_190020_hmcq, Sp_209921z16681, Sp_128541z4886, Sp_193280_taaj, Sp_164400_rtzr, Sp_128340_jksw, Sp_073050_wijn, Sp_108640_oxmz,
Sp_209021z15579, Sp_064500_xdyq, Sp_199300_tseg, Sp_149200_qhek, Sp_158761z6449, Sp_132081z5037, Sp_119751z4556, Sp_208591z14515, Sp_074240_wgoj, Sp_187961z9236, Sp_126720_tcjh, Sp_147210_yfay, Sp_187020_oxmk, Sp_200770_johs, Sp_167940_eyqg, Sp_209061z15659, Sp_074830_kuwx, Sp_189090_kwie, Sp_138760_grnt, Sp_167161z7297, Sp_210390_xqce, Sp_192461z9850, Sp_092990_jwcp, Sp_136020_pmdq, Sp_115700_igye,
Sp_131900_humj, Sp_157901z6420, Sp_151810_rguq, Sp_095050_pozp, Sp_118070_toio, Sp_062040_uxgz, Sp_116710_ptdd, Sp_155260_qseg, Sp_184221z8896, Sp_208240_ajqc, Sp_180940_oikc, Sp_007001z430, Sp_077610_eqxc, Sp_195631z10244, Sp_080550_nsnz, Sp_200000_qmim, Sp_182481z8535, Sp_050270_qxjg, Sp_158060_yjfk, Sp_184101z8832, Sp_047051z1751, Sp_201951z11148, Sp_115231z4392, Sp_178950_frua, Sp_042261z1608,
Sp_004481z150, Sp_188341z9260, Sp_131200_inri, Sp_208131z12917, Sp_179461z8218, Sp_191240_tnan, Sp_177051z8071, Sp_136410_ewhe, Sp_208711z14773, Sp_210271z16898, Sp_088610_qrwj, Sp_198810_yxek, Sp_165850_qjux, Sp_091800_qgng, Sp_044730_uwhw, Sp_212840_iafm, Sp_016620_iqip, Sp_099800_aeju, Sp_147820_pwmt, Sp_215811z18551, Sp_075971z2670, Sp_208491z14147, Sp_112241z4237, Sp_111830_yyhh, Sp_095810_guwh,
Sp_008561z490, Sp_183561z8714, Sp_208391z13890, Sp_045720_aghg, Sp_079340_txip, Sp_068670_zoqj, Sp_192310_fxrx, Sp_119660_okwf, Sp_144420_tefz, Sp_154251z6109, Sp_051911z1888, Sp_190230_hppc, Sp_197110_enod, Sp_050570_mexr, Sp_184801z8934, Sp_065030_kjma, Sp_196950_twnz, Sp_025990_qfdm, Sp_105880_fpko, Sp_159500_ernw, Sp_136411z5202, Sp_068190_aoiq, Sp_164891z7139, Sp_208771z14888, Sp_069420_axqp,
Sp_105420_auqu, Sp_050471z1830, Sp_163870_noif, Sp_205330_jdrx, Sp_059840_eenw, Sp_093940_odjz, Sp_201140_jppd, Sp_003120_eofh, Sp_041811z1577, Sp_178230_gaqz, Sp_040510_ijkc, Sp_160341z6594, Sp_190511z9656, Sp_081940_cjmz, Sp_065000_ajgu, Sp_118100_fagm, Sp_206581z12072, Sp_152450_mrop, Sp_209091z15742, Sp_146440_ypzn, Sp_210211z16833, Sp_123930_zski, Sp_027630_wcwk, Sp_156101z6233, Sp_054430_ihne,
Sp_003891z121, Sp_014390_rqxa, Sp_108571z4026, Sp_208541z14260, Sp_110651z4125, Sp_107171z3884, Sp_207661z12211, Sp_209251z16011, Sp_171060_mnxd, Sp_077790_mhhm, Sp_213081z18093, Sp_148630_faae, Sp_039050_xkyg, Sp_065970_sjge, Sp_131921z5030, Sp_009841z511, Sp_047540_fjfj, Sp_156630_iqxa, Sp_131790_egqx, Sp_181571z8439, Sp_103901z3765, Sp_104360_pans, Sp_193810_dkjg, Sp_109590_uamn, Sp_173010_tuyu,
Sp_210001z16743, Sp_032330_pjwz, Sp_079951z2781, Sp_208041z12605, Sp_050240_ueda, Sp_110280_toqj, Sp_123531z4692, Sp_176870_wpnt, Sp_128810_xxhp, Sp_073080_jgne, Sp_067570_ahmf, Sp_101201z3668, Sp_109361z4061, Sp_141300_rhdd, Sp_208241z13462, Sp_105180_okdy, Sp_007911z462, Sp_163491z6759, Sp_196421z10365, Sp_068481z2397, Sp_111440_ujnx, Sp_185860_dofr, Sp_209211z15872, Sp_002100_pgoz, Sp_119650_exzu,
Sp_213990_njcf, Sp_001981z75, Sp_209261z16019, Sp_093641z3352, Sp_119120_jxno, Sp_071220_xdnd, Sp_167360_rkor, Sp_076350_znwf, Sp_154590_xhgw, Sp_197160_dxca, Sp_183111z8572, Sp_051250_hkid, Sp_075600_kxpq, Sp_033191z1200, Sp_148980_gmnt, Sp_212920_rcae, Sp_208851z15298, Sp_091490_pznu, Sp_095980_duxz, Sp_208591z14497, Sp_112190_ayan, Sp_146461z5694, Sp_098580_jwkj, Sp_058370_fqhw, Sp_187071z9127,
Sp_111090_giwt, Sp_037490_isen, Sp_099431z3594, Sp_045620_oiwt, Sp_018140_jhug, Sp_127140_amku, Sp_019130_dtzn, Sp_006630_cksu, Sp_049730_dsjn, Sp_207350_cfsd, Sp_130951z4984, Sp_025210_jyhj, Sp_209261z16066, Sp_207681z12218, Sp_118110_mtkq, Sp_210271z16888, Sp_074631z2598, Sp_095510_ojid, Sp_150560_dfmh, Sp_149801z5891, Sp_165040_yrrc, Sp_023541z927, Sp_142090_cuqd, Sp_208591z14489, Sp_208181z13059,
Sp_038440_hgod, Sp_208231z13383, Sp_099780_whgj, Sp_040931z1522, Sp_139601z5338, Sp_208191z13121, Sp_066790_cwcq, Sp_184051z8818, Sp_158110_cxfz, Sp_162610_agak, Sp_012830_sgnn, Sp_196181z10351, Sp_001261z44, Sp_002911z96, Sp_164880_uztw, Sp_208830_ayuj, Sp_208781z14906, Sp_146750_kjqn, Sp_054341z1976, Sp_159800_iypr, Sp_151640_xhpu, Sp_113020_udyh, Sp_087550_arin, Sp_208391z13802, Sp_157210_rchm,
Sp_039940_psjo, Sp_087460_pewf, Sp_119021z4521, Sp_035470_jjrg, Sp_210241z16863, Sp_199920_tsdo, Sp_134631z5139, Sp_054020_nmdi, Sp_048490_mojs, Sp_119300_uuyi, Sp_026450_aeha, Sp_010191z532, Sp_070571z2458, Sp_196960_ghhi, Sp_215470_dfor, Sp_085901z3045, Sp_115001z4384, Sp_041290_rxwp, Sp_019530_daxx, Sp_107261z3938, Sp_177951z8116, Sp_021180_cakn, Sp_056000_qsyk, Sp_199320_zdoy, Sp_093540_ireo,
Sp_054100_kkjx, Sp_029480_wphi, Sp_015450_hnrg, Sp_018821z806, Sp_199830_fnjk, Sp_004430_qpjg, Sp_097120_jway, Sp_210441z17066, Sp_208341z13719, Sp_206241z12040, Sp_070470_xwdz, Sp_106591z3853, Sp_128680_nsri, Sp_208621z14634, Sp_142910_szhz, Sp_178010_gpry, Sp_089981z3164, Sp_053100_sjag, Sp_086440_hpsg, Sp_101191z3667, Sp_060600_wmar, Sp_168950_gqqg, Sp_159481z6537, Sp_090651z3199, Sp_075171z2623,
Sp_208251z13519, Sp_128540_tgpg, Sp_108840_xtfe, Sp_192280_yksy, Sp_190340_jhfd, Sp_137820_whua, Sp_173780_uzho, Sp_145530_uwyo, Sp_209261z16045, Sp_007370_otgr, Sp_080521z2799, Sp_172590_ipqq, Sp_132460_azyr, Sp_017521z777, Sp_175160_wjjm, Sp_196440_geum, Sp_087151z3089, Sp_091510_upyf, Sp_075970_qxza, Sp_032580_tqau, Sp_041950_wsuq, Sp_181020_rhyf, Sp_094930_xntj, Sp_162941z6727, Sp_208541z14247,
Sp_071060_dmjq, Sp_091650_orig, Sp_104000_duks, Sp_183610_yomq, Sp_200531z11013, Sp_048890_qmyh, Sp_089661z3153, Sp_161270_haxu, Sp_208551z14272, Sp_138370_mcwt, Sp_179460_pkko, Sp_040670_sodr, Sp_208661z14668, Sp_140830_qieh, Sp_175190_czit, Sp_188501z9267, Sp_102621z3715, Sp_198200_auen, Sp_105430_iidn, Sp_150840_piqj, Sp_127011z4818, Sp_110440_fumj
